# Starch and sucrose metabolism - Massilia oculi
KEGG pathway mtim00500
Organism: Massilia oculi (Prokaryotes > Bacteria > Betaproteobacteria > Massilia)
Derived from the reference map by orthology, which does not show that the pathway is active here.
Class: Metabolism > Carbohydrate metabolism

Reactions:
- D-Glucose 1-phosphate => UDP-glucose. UTP + D-Glucose 1-phosphate <=> Diphosphate + UDP-glucose (R00289, EC 2.7.7.9). Catalysed by UTP--glucose-1-phosphate uridylyltransferase: galU (DIR46_24255).
- Starch => D-Glucose 1-phosphate. Starch + Orthophosphate <=> Amylose + D-Glucose 1-phosphate (R02111, EC 2.4.1.1). Catalysed by pullulanase: DIR46_18470.
- D-Glucose 1-phosphate <=> D-Glucose 6-phosphate (R08639, EC 5.4.2.2). Catalysed by phosphoglucomutase: DIR46_18435; phosphomannomutase / phosphoglucomutase: DIR46_17290.
- D-Glucose => D-Glucose 6-phosphate. ATP + D-Glucose <=> ADP + D-Glucose 6-phosphate (R00299, EC 2.7.1.2). Catalysed by glucokinase: DIR46_08085, DIR46_12890, DIR46_14745, DIR46_18455, DIR46_18485.
- D-Glucose 6-phosphate <=> D-Fructose 6-phosphate (R00771, EC 5.3.1.9). Catalysed by glucose-6-phosphate isomerase: DIR46_19685.
- UDP-glucose + D-Glucose 6-phosphate => alpha,alpha'-Trehalose 6-phosphate. UDP-glucose + alpha-D-Glucose 6-phosphate <=> UDP + alpha,alpha'-Trehalose 6-phosphate (R02737, EC 2.4.1.15). Catalysed by trehalose 6-phosphate synthase: DIR46_00660; trehalose 6-phosphate synthase/phosphatase: DIR46_10755.
- alpha,alpha'-Trehalose 6-phosphate => alpha,alpha-Trehalose. alpha,alpha'-Trehalose 6-phosphate + H2O <=> alpha,alpha-Trehalose + Orthophosphate (R02778, EC 3.1.3.12). Catalysed by trehalose 6-phosphate phosphatase: otsB (DIR46_10750); trehalose 6-phosphate synthase/phosphatase: DIR46_10755.
- Cellobiose => D-Glucose. Cellobiose + H2O <=> 2 D-Glucose (R00306, EC 3.2.1.21). Catalysed by beta-glucosidase: DIR46_12885, DIR46_00795; beta-glucosidase: DIR46_12880, DIR46_14750.
- Cellodextrin => Cellobiose + D-Glucose. Cellodextrin + (n-2) H2O <=> (n-2) D-Glucose + Cellobiose (R02887, EC 3.2.1.21). Catalysed by beta-glucosidase: DIR46_12885, DIR46_00795; beta-glucosidase: DIR46_12880, DIR46_14750.
- Starch <=> Dextrin + Maltose (R02112, EC 3.2.1.1). Catalysed by alpha-amylase: DIR46_16540, DIR46_18440.
- Maltose => D-Glucose. Maltose + H2O <=> 2 D-Glucose (R00028, EC 3.2.1.20). Catalysed by alpha-glucosidase: DIR46_21885, DIR46_18480, DIR46_06835.
- Maltodextrin => Maltose. Maltodextrin + H2O <=> Maltose (R11262, EC 3.2.1.1). Catalysed by alpha-amylase: DIR46_16540, DIR46_18440.
- Sucrose => D-Glucose + D-Fructose. Sucrose + H2O <=> D-Fructose + D-Glucose (R00801, EC 3.2.1.20). Catalysed by alpha-glucosidase: DIR46_21885, DIR46_18480, DIR46_06835.
- D-Fructose => D-Fructose 6-phosphate. ATP + D-Fructose <=> ADP + D-Fructose 6-phosphate (R00760, EC 2.7.1.4). Catalysed by fructokinase: DIR46_23050, DIR46_15470.
- beta-D-Glucoside => D-Glucose. beta-D-Glucoside + H2O <=> D-Glucose + ROH (R03527, EC 3.2.1.21). Catalysed by beta-glucosidase: DIR46_12885, DIR46_00795; beta-glucosidase: DIR46_12880, DIR46_14750.
